Lipoprotein biosynthesis (N-acyl transfer) in Pararhodobacter aggregans

Class: Protein modification. Proteins placed by automatic annotation (unreviewed entries).

Member: apolipoprotein N-acyltransferase (EC 2.3.1.269). Genes: lnt (DDE23_15725, A0A2T7UPE2)
  N-terminal S-1,2-diacyl-sn-glyceryl-L-cysteinyl-[lipoprotein] + a glycerophospholipid = N-acyl-S-1,2-diacyl-sn-glyceryl-L-cysteinyl-[lipoprotein] + a 2-acyl-sn-glycero-3-phospholipid + H(+) [RHEA:48228]
